Tetrahydrofolate interconversion in Sphingopyxis italica

Class: One-carbon metabolism. Proteins placed by automatic annotation (unreviewed entries).

Member: glycine hydroxymethyltransferase (EC 2.1.2.1); D-alanine 2-hydroxymethyltransferase (EC 2.1.2.7). Genes: glyA (GGR90_003534, A0A7X6B9Y4)
  (6R)-5,10-methylene-5,6,7,8-tetrahydrofolate + glycine + H2O = (6S)-5,6,7,8-tetrahydrofolate + L-serine [RHEA:15481]
  (6R)-5,10-methylene-5,6,7,8-tetrahydrofolate + D-alanine + H2O = 2-methylserine + (6S)-5,6,7,8-tetrahydrofolate [RHEA:10064]
Member: methylenetetrahydrofolate reductase (NADH) (EC 1.5.1.54); methylenetetrahydrofolate reductase [NAD(P)H] (EC 1.5.1.20). Genes: GGR90_002852 (A0A7X5XTH7)
  (6S)-5-methyl-5,6,7,8-tetrahydrofolate + NAD(+) = (6R)-5,10-methylene-5,6,7,8-tetrahydrofolate + NADH + H(+) [RHEA:19821]
Member: methenyltetrahydrofolate cyclohydrolase (EC 3.5.4.9); methylenetetrahydrofolate dehydrogenase (NADP(+)) (EC 1.5.1.5). Genes: folD (GGR90_001495, A0A7X6B9C6)
  (6R)-5,10-methenyltetrahydrofolate + H2O = (6R)-10-formyltetrahydrofolate + H(+) [RHEA:23700]
  (6R)-5,10-methylene-5,6,7,8-tetrahydrofolate + NADP(+) = (6R)-5,10-methenyltetrahydrofolate + NADPH [RHEA:22812]
